Pentose phosphate pathway in Lepisosteus oculatus

Class: Carbohydrate degradation. Proteins placed by automatic annotation (unreviewed entries).

Sub-pathway: D-ribulose 5-phosphate from D-glucose 6-phosphate (oxidative stage)
Step 1 of 3: glucose-6-phosphate dehydrogenase (NADP(+)) (EC 1.1.1.49); glucose-6-phosphate dehydrogenase [NAD(P)(+)] (EC 1.1.1.363). Genes: ENSLOCG00000014269.1 (W5NAB4)
  D-glucose 6-phosphate + NADP(+) = 6-phospho-D-glucono-1,5-lactone + NADPH + H(+) [RHEA:15841]
Step 2 of 3: 6-phosphogluconolactonase (EC 3.1.1.31). Genes: ENSLOCG00000008572.1 (W5MPW5)
  6-phospho-D-glucono-1,5-lactone + H2O = 6-phospho-D-gluconate + H(+) [RHEA:12556]
Step 3 of 3: phosphogluconate dehydrogenase (NADP(+)-dependent, decarboxylating) (EC 1.1.1.44). Genes: ENSLOCG00000006643.1 (W5MI18)
  6-phospho-D-gluconate + NADP(+) = D-ribulose 5-phosphate + CO2 + NADPH [RHEA:10116]

Not placed at a step:
Other members. Genes: ENSLOCG00000000006.1 (W5LV49), ENSLOCG00000007009.1 (W5MJC8), ENSLOCG00000009361.1 (W5MSQ8)
